Pathway: Fructose and mannose metabolism - Simiduia litorea
KEGG pathway slio00051
Organism: Simiduia litorea (Prokaryotes > Bacteria > other Gammaproteobacteria > Simiduia)
Projected from a reference pathway through KEGG orthologs, so not all of it need apply to this organism.
Class: Metabolism > Carbohydrate metabolism

GDP-Man biosynthesis, Man => GDP-Man (module M01015, partly present)
(1) D-Mannose => D-Mannose 6-phosphate. Reaction R01326. No gene is listed for this step.
(2) D-Mannose 6-phosphate <=> D-Mannose 1-phosphate (R01818, EC 5.4.2.8). Catalysed by phosphomannomutase: cpsG (R50072_19320); phosphomannomutase / phosphoglucomutase: R50072_38970.
(3) D-Mannose 1-phosphate => GDP-mannose. GTP + D-Mannose 1-phosphate <=> Diphosphate + GDP-mannose (R00885, EC 2.7.7.13). Catalysed by mannose-1-phosphate guanylyltransferase: R50072_05190.

Further reactions
D-Fructose 6-phosphate => D-Fructose 1,6-bisphosphate. ATP + D-Fructose 6-phosphate <=> ADP + D-Fructose 1,6-bisphosphate (R00756, EC 2.7.1.11). Catalysed by ATP-dependent phosphofructokinase / diphosphate-dependent phosphofructokinase: R50072_28960.
D-Fructose 6-phosphate <=> D-Fructose 1,6-bisphosphate. Diphosphate + D-Fructose 6-phosphate <=> Orthophosphate + D-Fructose 1,6-bisphosphate (R00764, EC 2.7.1.90). Catalysed by ATP-dependent phosphofructokinase / diphosphate-dependent phosphofructokinase: R50072_28960.
D-Fructose 1,6-bisphosphate <=> D-Glyceraldehyde 3-phosphate. D-Fructose 1,6-bisphosphate <=> Glycerone phosphate + D-Glyceraldehyde 3-phosphate (R01068, EC 4.1.2.13). Catalysed by fructose-bisphosphate aldolase, class II: fba (R50072_36220).
D-Glyceraldehyde 3-phosphate <=> Glycerone phosphate (R01015, EC 5.3.1.1). Catalysed by triosephosphate isomerase (TIM): tpiA (R50072_29490).
D-Fructose 1-phosphate <=> Glycerone phosphate + D-Glyceraldehyde (R02568, EC 4.1.2.13). Catalysed by fructose-bisphosphate aldolase, class II: fba.
1,4-beta-D-Mannan => D-Mannose. 1,4-beta-D-Mannan + (n-1) H2O <=> n D-Mannose (R01332, EC 3.2.1.78). Catalysed by mannan endo-1,4-beta-mannosidase: R50072_11980.
2-(alpha-D-Mannosyl)-3-phosphoglycerate => 2-O-(alpha-D-Mannosyl)-D-glycerate. 2-(alpha-D-Mannosyl)-3-phosphoglycerate + H2O <=> 2-O-(alpha-D-Mannosyl)-D-glycerate + Orthophosphate (R05790, EC 3.1.3.70). Catalysed by mannosyl-3-phosphoglycerate phosphatase: R50072_25630.

Compounds on the reference map, across all species
D-Fructose 6-phosphate; D-Fructose; GDP-mannose; Glycerone phosphate; D-Glyceraldehyde 3-phosphate; D-Mannose; (S)-Lactate; L-Sorbose; alpha-D-Glucose; D-Mannose 6-phosphate; GDP-L-fucose; D-Fructose 1,6-bisphosphate; Mannitol; (S)-Lactaldehyde; Mannan; L-Rhamnose; D-Glyceraldehyde; D-Mannose 1-phosphate; D-Mannitol 1-phosphate; beta-D-Fructose 2,6-bisphosphate; D-Sorbitol; L-Rhamnulose; GDP-D-mannuronate; L-Fucose; D-Fructose 1-phosphate; Sorbitol 6-phosphate; L-Fuculose 1-phosphate; L-Rhamnulose 1-phosphate; GDP-4-dehydro-6-deoxy-D-mannose; Fructan; D-Allose; L-Fuconate; L-Fuculose; (Alginate)n; L-Rhamnonate; L-Rhamnofuranose; 1,4-beta-D-Mannan; Sorbose 1-phosphate; D-Allose 6-phosphate; GDP-6-deoxy-D-talose; L-Fucose 1-phosphate; L-Rhamnono-1,4-lactone; GDP-6-deoxy-D-mannose; beta-D-Fructose 2-phosphate; 2-Dehydro-3-deoxy-L-fuconate; 2-Dehydro-3-deoxy-L-rhamnonate; (beta-D-Mannuronate)n; Oligouronide with 4-deoxy-alpha-L-erythro-hex-4-enopyranuronosyl group; ADP-mannose; 2-(alpha-D-Mannosyl)-3-phosphoglycerate; 2-O-(alpha-D-Mannosyl)-D-glycerate; L-Fucono-1,5-lactone; D-Allulose 6-phosphate; 2,4-Diketo-3-deoxy-L-fuconate; beta-L-Fucopyranose

Related pathways
Glycolysis / Gluconeogenesis; Galactose metabolism; Ascorbate and aldarate metabolism; Amino sugar and nucleotide sugar metabolism; Pyruvate metabolism
